Organism: Mus musculus (translated from human by orthology)
Evidence: text mining, prediction, high-throughput screens or automatic expansion of pathway diagrams; not curated as such by hand

Text-mined or predicted regulation:
1. Cd36 (Platelet glycoprotein 4) acts on [this gene product] [REACH; PMID 33718197]
2. Atf6 (Cyclic AMP-dependent transcription factor ATF-6 alpha) induces transcription of [this gene product] [ExTRI; PMID 23924739]
3. Creb1 (Cyclic AMP-responsive element-binding protein 1) induces transcription of [this gene product] [GEREDB; PMID 15644462]
4. Crem (cAMP-responsive element modulator) induces transcription of [this gene product] [ExTRI; PMID 18775413]
5. Ppara (Peroxisome proliferator-activated receptor alpha) induces transcription of [this gene product] [GEREDB; PMID 20042322]
6. Six4 (Homeobox protein SIX4) induces transcription of [this gene product] [ExTRI; PMID 17517128]
7. Tp53 (Cellular tumor antigen p53) induces transcription of [this gene product] [ExTRI; PMID 19454241]
8. Zfp110 induces transcription of [this gene product] [GEREDB; PMID 18677445]
9. Zfp369 induces transcription of [this gene product] [GEREDB; PMID 18677445]
10. Transcription factors without a cited paper, each regulates transcription of [this gene product]: Arid2, Glyr1, Rfx1 [ReMap, DoRothEA confidence D]; Cebpa, Ctcf, Egr1, Ets1, Fos, Hnf4a, Stat1, Tfap2c [PAZAR, DoRothEA confidence D]; Foxa1 [HOCOMOCO, JASPAR, PAZAR, DoRothEA confidence C]; Sp1 [ENCODE-proximal]; Tbp [IntAct, DoRothEA confidence D]; Vdr [ARACNe-GTEx, PAZAR, DoRothEA confidence D]
11. Phosphorylation at Ser871 by Cd36 [REACH; PMID 33718197]

Target: Hmgcr
Identifier: Q01237
Protein name: 3-hydroxy-3-methylglutaryl-coenzyme A reductase